MapMan bin: Photosynthesis > photophosphorylation > photosystem II > photosynthetic acclimation > regulatory acetylation > lysine acetyltransferase (NSI)
Species: Sequoiadendron giganteum
Database: MapMan bin assignment (PLAZA 5.0)
Identifier: 1.1.1.5.2.1
Parent bin: Photosynthesis > photophosphorylation > photosystem II > photosynthetic acclimation > regulatory acetylation

Genes assigned to this bin (1):
- SEGI_32854
